Organism: Selaginella moellendorffii
Source: MapMan bin assignment (PLAZA 5.0)

Genes assigned to this bin (1):
- SMO140G0105

MapMan bin: Photosynthesis > calvin cycle > fructose-1,6-bisphosphatase
Identifier: 1.2.6
Parent bin: Photosynthesis > calvin cycle
